L-leucine biosynthesis in Dokdonella fugitiva

Class: Amino-acid biosynthesis. Proteins placed by automatic annotation (unreviewed entries).

Sub-pathway: L-leucine from 3-methyl-2-oxobutanoate
Step 1 of 4: 2-isopropylmalate synthase (EC 2.3.3.13). Genes: leuA (EV148_106218, A0A4R2I6Y3), leuA (FHW12_000981, A0A839F0Z2)
  3-methyl-2-oxobutanoate + acetyl-CoA + H2O = (2S)-2-isopropylmalate + CoA + H(+) [RHEA:21524]
Step 2 of 4: 3-isopropylmalate dehydratase (EC 4.2.1.33). Genes: leuC (EV148_106219, A0A4R2I717), EV148_106220 (A0A4R2IBZ5), FHW12_000983 (A0A839EYH1), leuC (FHW12_000982, A0A839F3L5)
  (2R,3S)-3-isopropylmalate = (2S)-2-isopropylmalate [RHEA:32287]
Step 3 of 4: 3-isopropylmalate dehydrogenase (EC 1.1.1.85). Genes: leuB (EV148_106221, A0A4R2I807), leuB (FHW12_000984, A0A839EW00)
  (2R,3S)-3-isopropylmalate + NAD(+) = 4-methyl-2-oxopentanoate + CO2 + NADH [RHEA:32271]
Step 4 of 4: branched-chain-amino-acid transaminase (EC 2.6.1.42). Genes: ilvE (EV148_101217, A0A4R2IDV9)
  L-isoleucine + 2-oxoglutarate = (S)-3-methyl-2-oxopentanoate + L-glutamate [RHEA:24801]
  L-leucine + 2-oxoglutarate = 4-methyl-2-oxopentanoate + L-glutamate [RHEA:18321]
  L-valine + 2-oxoglutarate = 3-methyl-2-oxobutanoate + L-glutamate [RHEA:24813]
Step 4 of 4: branched-chain-amino-acid transaminase (EC 2.6.1.42). Genes: ilvE (FHW12_002781, A0A839F4U4)
  L-isoleucine + 2-oxoglutarate = (S)-3-methyl-2-oxopentanoate + L-glutamate [RHEA:24801]
  L-valine + 2-oxoglutarate = 3-methyl-2-oxobutanoate + L-glutamate [RHEA:24813]
  L-leucine + 2-oxoglutarate = 4-methyl-2-oxopentanoate + L-glutamate [RHEA:18321]
